Solute transport > porins > voltage-gated anion channel (VDAC)
Acer truncatum, MapMan bin assignment (PLAZA 5.0)

Identifier: 24.4.1
Parent bin: Solute transport > porins

Genes assigned to this bin (8):
Atru.chr3.142, Atru.chr5.2355, Atru.chr7.671, Atru.chr8.1907, Atru.chr5.2352, Atru.chr11.1845, Atru.chr5.2353, Atru.chr9.2316
